# Cellular respiration > tricarboxylic acid cycle > succinyl-CoA ligase heterodimer > subunit beta

Organism: Oryza sativa ssp. indica
Source: MapMan bin assignment (PLAZA 5.0)

Genes assigned to this bin (1):
- OsR498G0204337500.01

Identifier: 2.3.5.2
Parent bin: Cellular respiration > tricarboxylic acid cycle > succinyl-CoA ligase heterodimer
